Tetrahydrofolate biosynthesis in Roseovarius tolerans

Class: Cofactor biosynthesis. Proteins placed by automatic annotation (unreviewed entries).

Sub-pathway: 7,8-dihydrofolate from 2-amino-4-hydroxy-6-hydroxymethyl-7,8-dihydropteridine diphosphate and 4-aminobenzoate
Step 1 of 2: dihydropteroate synthase (EC 2.5.1.15). Genes: folP (ROTO_19940, A0A0L6CUE2)
  (7,8-dihydropterin-6-yl)methyl diphosphate + 4-aminobenzoate = 7,8-dihydropteroate + diphosphate [RHEA:19949]
Step 2 of 2: tetrahydrofolate synthase (EC 6.3.2.17); dihydrofolate synthase (EC 6.3.2.12). Genes: folC (ROTO_22080, A0A0L6CU55)
  (6S)-5,6,7,8-tetrahydrofolyl-(gamma-L-Glu)(n) + L-glutamate + ATP = (6S)-5,6,7,8-tetrahydrofolyl-(gamma-L-Glu)(n+1) + ADP + phosphate + H(+) [RHEA:10580]
  7,8-dihydropteroate + L-glutamate + ATP = 7,8-dihydrofolate + ADP + phosphate + H(+) [RHEA:23584]
  10-formyltetrahydrofolyl-(gamma-L-Glu)(n) + L-glutamate + ATP = 10-formyltetrahydrofolyl-(gamma-L-Glu)(n+1) + ADP + phosphate + H(+) [RHEA:51904]
  (6R)-5,10-methylenetetrahydrofolyl-(gamma-L-Glu)(n) + L-glutamate + ATP = (6R)-5,10-methylenetetrahydrofolyl-(gamma-L-Glu)(n+1) + ADP + phosphate + H(+) [RHEA:51912]

Not placed at a step:
Other members. Genes: sulD (ROTO_07290, A0A0L6CY67)
